A KEGG organism pathway
Organism: Rhodococcus jostii (Prokaryotes > Bacteria > Actinomycetota > Rhodococcus)
The steps and any description are KEGG's general ones. This genome's genes are matched to them by orthology.

[Reactions]
- 1D-myo-Inositol 3-phosphate => myo-Inositol. 1D-myo-Inositol 3-phosphate + H2O <=> myo-Inositol + Orthophosphate (R01187, EC 3.1.3.25). Catalysed by myo-inositol-1(or 4)-monophosphatase: suhB (RHA1_ro01023), RHA1_ro06825.
- 1-Phosphatidyl-D-myo-inositol => Inositol 1-phosphate. 1-Phosphatidyl-D-myo-inositol + H2O <=> Inositol 1-phosphate + 1,2-Diacyl-sn-glycerol (R03332, EC 3.1.4.3). Catalysed by phospholipase C: RHA1_ro02476.
- Inositol 1-phosphate => myo-Inositol. Inositol 1-phosphate + H2O <=> myo-Inositol + Orthophosphate (R01185, EC 3.1.3.25). Catalysed by myo-inositol-1(or 4)-monophosphatase: suhB, RHA1_ro06825.
- myo-Inositol <=> 2,4,6/3,5-Pentahydroxycyclohexanone. myo-Inositol + NAD+ <=> 2,4,6/3,5-Pentahydroxycyclohexanone + NADH + H+ (R01183, EC 1.1.1.18). Catalysed by myo-inositol 2-dehydrogenase / D-chiro-inositol 1-dehydrogenase: RHA1_ro03886, RHA1_ro02992, RHA1_ro05267, RHA1_ro01355.
- 2,4,6/3,5-Pentahydroxycyclohexanone <=> 3D-3,5/4-Trihydroxycyclohexane-1,2-dione. 2,4,6/3,5-Pentahydroxycyclohexanone <=> 3D-3,5/4-Trihydroxycyclohexane-1,2-dione + H2O (R02782, EC 4.2.1.44). Catalysed by inosose dehydratase: RHA1_ro01354, RHA1_ro01363.
- 3D-3,5/4-Trihydroxycyclohexane-1,2-dione => 5-Deoxy-D-glucuronate. 3D-3,5/4-Trihydroxycyclohexane-1,2-dione + H2O <=> 5-Deoxy-D-glucuronate (R08603, EC 3.7.1.22). Catalysed by 3D-(3,5/4)-trihydroxycyclohexane-1,2-dione acylhydrolase (decyclizing): RHA1_ro01353.
- 5-Deoxy-D-glucuronate <=> 2-Deoxy-5-keto-D-gluconic acid (R08503, EC 5.3.1.30). Catalysed by 5-deoxy-glucuronate isomerase: RHA1_ro01352.
- 2-Deoxy-5-keto-D-gluconic acid => 2-Deoxy-5-keto-D-gluconic acid 6-phosphate. 2-Deoxy-5-keto-D-gluconic acid + ATP <=> 2-Deoxy-5-keto-D-gluconic acid 6-phosphate + ADP (R05661, EC 2.7.1.92). Catalysed by 5-dehydro-2-deoxygluconokinase: RHA1_ro01350.
- 3-Oxopropanoate => Acetyl-CoA. 3-Oxopropanoate + CoA + NAD+ <=> Acetyl-CoA + CO2 + NADH + H+ (R00705, EC 1.2.1.18, 1.2.1.27). Catalysed by malonate-semialdehyde dehydrogenase (acetylating) / methylmalonate-semialdehyde dehydrogenase: mmsA3 (RHA1_ro04468), mmsA2 (RHA1_ro01542), RHA1_ro10225, mmsA1 (RHA1_ro01357), RHA1_ro04548.
- 3-Oxopropanoate => Acetyl-CoA. 3-Oxopropanoate + CoA + NADP+ <=> Acetyl-CoA + CO2 + NADPH + H+ (R00706, EC 1.2.1.18). Catalysed by malonate-semialdehyde dehydrogenase (acetylating) / methylmalonate-semialdehyde dehydrogenase: mmsA3, mmsA2, RHA1_ro10225, mmsA1, RHA1_ro04548.
- Glycerone phosphate => D-Glyceraldehyde 3-phosphate. D-Glyceraldehyde 3-phosphate <=> Glycerone phosphate (R01015, EC 5.3.1.1). Catalysed by triosephosphate isomerase (TIM): tpiA (RHA1_ro07179).
- myo-Inositol 4-phosphate => myo-Inositol. myo-Inositol 4-phosphate + H2O <=> myo-Inositol + Orthophosphate (R01186, EC 3.1.3.25). Catalysed by myo-inositol-1(or 4)-monophosphatase: suhB, RHA1_ro06825.
- D-Glucose 6-phosphate <=> 1D-myo-Inositol 3-phosphate (R07324, EC 5.5.1.4). Catalysed by myo-inositol-1-phosphate synthase: RHA1_ro03447.
- 1D-chiro-Inositol <=> 1-Keto-D-chiro-inositol. 1D-chiro-Inositol + NAD+ <=> 1-Keto-D-chiro-inositol + NADH + H+ (R09951, EC 1.1.1.369). Catalysed by myo-inositol 2-dehydrogenase / D-chiro-inositol 1-dehydrogenase: RHA1_ro03886, RHA1_ro02992, RHA1_ro05267, RHA1_ro01355.

This pathway is Inositol phosphate metabolism - Rhodococcus jostii.
KEGG pathway rha00562
Class: Metabolism > Carbohydrate metabolism
